A KEGG organism pathway
Organism: Roseivivax marinus (Prokaryotes > Bacteria > Alphaproteobacteria > Roseivivax)
The steps and any description are KEGG's general ones. This genome's genes are matched to them by orthology.

Reaction sequence 1
Step 1: 5-(2-Hydroxyethyl)-4-methylthiazole => 4-Methyl-5-(2-phosphooxyethyl)thiazole. ATP + 5-(2-Hydroxyethyl)-4-methylthiazole <=> ADP + 4-Methyl-5-(2-phosphooxyethyl)thiazole (R04448, EC 2.7.1.50). Catalysed by hydroxyethylthiazole kinase: thiM (LVO79_20430).
Step 2: New starting compound: 4-Amino-5-hydroxymethyl-2-methylpyrimidine => 4-Amino-2-methyl-5-(phosphooxymethyl)pyrimidine. ATP + 4-Amino-5-hydroxymethyl-2-methylpyrimidine <=> ADP + 4-Amino-2-methyl-5-(phosphooxymethyl)pyrimidine (R03471, EC 2.7.1.49). Catalysed by hydroxymethylpyrimidine/phosphomethylpyrimidine kinase: thiD (LVO79_20440).
Step 3: 4-Amino-2-methyl-5-(phosphooxymethyl)pyrimidine => 4-Amino-5-hydroxymethyl-2-methylpyrimidine diphosphate. ATP + 4-Amino-2-methyl-5-(phosphooxymethyl)pyrimidine <=> ADP + 4-Amino-5-hydroxymethyl-2-methylpyrimidine diphosphate (R04509, EC 2.7.4.7). Catalysed by hydroxymethylpyrimidine/phosphomethylpyrimidine kinase: thiD.
Step 4: 4-Amino-5-hydroxymethyl-2-methylpyrimidine diphosphate + 4-Methyl-5-(2-phosphooxyethyl)thiazole => Thiamin monophosphate. 4-Amino-5-hydroxymethyl-2-methylpyrimidine diphosphate + 4-Methyl-5-(2-phosphooxyethyl)thiazole <=> Diphosphate + Thiamin monophosphate (R03223, EC 2.5.1.3). Catalysed by thiamine-phosphate pyrophosphorylase: LVO79_10170, thiE (LVO79_20435).

Further reactions
* 4-Amino-5-hydroxymethyl-2-methylpyrimidine diphosphate + 2-(2-Carboxy-4-methylthiazol-5-yl)ethyl phosphate => Thiamin monophosphate. 4-Amino-5-hydroxymethyl-2-methylpyrimidine diphosphate + 2-(2-Carboxy-4-methylthiazol-5-yl)ethyl phosphate <=> Thiamin monophosphate + Diphosphate + CO2 (R10712, EC 2.5.1.3). Catalysed by thiamine-phosphate pyrophosphorylase: LVO79_10170, thiE.
* Glycine => Iminoglycine. Glycine + Oxygen <=> Iminoglycine + Hydrogen peroxide (R07463, EC 1.4.3.19). Catalysed by glycine oxidase: LVO79_18120.
* Thiamin monophosphate => Thiamine. Thiamin monophosphate + H2O <=> Thiamine + Orthophosphate (R02135, EC 3.1.3.1). Catalysed by alkaline phosphatase: LVO79_10365.
* Thiamine => Thiamin diphosphate. ATP + Thiamine <=> AMP + Thiamin diphosphate (R00619, EC 2.7.6.2). Catalysed by thiamine pyrophosphokinase: LVO79_13660.
* Thiamin diphosphate => Thiamin triphosphate. Thiamin diphosphate + ADP <=> Thiamin triphosphate + AMP (R11319, EC 2.7.4.3). Catalysed by adenylate kinase: LVO79_03425.
* D-Glyceraldehyde 3-phosphate + Pyruvate => 1-Deoxy-D-xylulose 5-phosphate. Pyruvate + D-Glyceraldehyde 3-phosphate <=> 1-Deoxy-D-xylulose 5-phosphate + CO2 (R05636, EC 2.2.1.7). Catalysed by 1-deoxy-D-xylulose-5-phosphate synthase: dxs (LVO79_14915).
* [Enzyme]-cysteine + L-Cysteine => [Enzyme]-S-sulfanylcysteine. [Enzyme]-cysteine + L-Cysteine <=> [Enzyme]-S-sulfanylcysteine + L-Alanine (R07460, EC 2.8.1.7). Catalysed by cysteine desulfurase: LVO79_06935.

This pathway is Thiamine metabolism - Roseivivax marinus.
KEGG pathway rmh00730
Class: Metabolism > Metabolism of cofactors and vitamins

Modules complete in this genome
* Thiamine salvage pathway, HMP/HET => TMP (M00899)
